Fatty acid degradation - Vigna unguiculata (cowpea)
KEGG pathway vun00071
Organism: Vigna unguiculata (cowpea) (Eukaryotes > Plants > Eudicots > Pea family)
Derived from the reference map by orthology, which does not show that the pathway is active here.
Class: Metabolism > Lipid metabolism

[beta-Oxidation (module M00087, complete in this genome)]
(1) Palmitoyl-CoA => trans-Hexadec-2-enoyl-CoA. Palmitoyl-CoA + FAD <=> trans-Hexadec-2-enoyl-CoA + FADH2 (R01279, EC 1.3.8.7). Catalysed by acyl-CoA dehydrogenase: IBR3 (114163870).
(2) trans-Hexadec-2-enoyl-CoA <=> (S)-3-Hydroxyhexadecanoyl-CoA. (S)-3-Hydroxyhexadecanoyl-CoA <=> trans-Hexadec-2-enoyl-CoA + H2O (R04738, EC 4.2.1.17). Catalysed by enoyl-CoA hydratase: ECHIA (114179801); enoyl-CoA hydratase/3-hydroxyacyl-CoA dehydrogenase: 114175727, 114175728, AIM1 (114182034).
(3) (S)-3-Hydroxyhexadecanoyl-CoA <=> 3-Oxopalmitoyl-CoA. (S)-3-Hydroxyhexadecanoyl-CoA + NAD+ <=> 3-Oxopalmitoyl-CoA + NADH + H+ (R04737, EC 1.1.1.211, 1.1.1.35). Catalysed by enoyl-CoA hydratase/3-hydroxyacyl-CoA dehydrogenase: 114175727, 114175728, AIM1.
(4) 3-Oxopalmitoyl-CoA <=> Tetradecanoyl-CoA + Acetyl-CoA. Tetradecanoyl-CoA + Acetyl-CoA <=> CoA + 3-Oxopalmitoyl-CoA (R03991, EC 2.3.1.16). Catalysed by acetyl-CoA acyltransferase 1: 114166224, PKT4 (114192697).
(5) Tetradecanoyl-CoA => trans-Tetradec-2-enoyl-CoA. Tetradecanoyl-CoA + FAD <=> trans-Tetradec-2-enoyl-CoA + FADH2 (R03990, EC 1.3.8.7). Catalysed by acyl-CoA dehydrogenase: IBR3.
(6) trans-Tetradec-2-enoyl-CoA <=> (S)-3-Hydroxytetradecanoyl-CoA. (S)-3-Hydroxytetradecanoyl-CoA <=> trans-Tetradec-2-enoyl-CoA + H2O (R04740, EC 4.2.1.17). Catalysed by enoyl-CoA hydratase: ECHIA; enoyl-CoA hydratase/3-hydroxyacyl-CoA dehydrogenase: 114175727, 114175728, AIM1.
(7) (S)-3-Hydroxytetradecanoyl-CoA <=> 3-Oxotetradecanoyl-CoA. (S)-3-Hydroxytetradecanoyl-CoA + NAD+ <=> 3-Oxotetradecanoyl-CoA + NADH (R04739, EC 1.1.1.211, 1.1.1.35). Catalysed by enoyl-CoA hydratase/3-hydroxyacyl-CoA dehydrogenase: 114175727, 114175728, AIM1.
(8) 3-Oxotetradecanoyl-CoA <=> Lauroyl-CoA + Acetyl-CoA. Lauroyl-CoA + Acetyl-CoA <=> CoA + 3-Oxotetradecanoyl-CoA (R03858, EC 2.3.1.16). Catalysed by acetyl-CoA acyltransferase 1: 114166224, PKT4.
(9) Lauroyl-CoA => 2-trans-Dodecenoyl-CoA. Lauroyl-CoA + FAD <=> 2-trans-Dodecenoyl-CoA + FADH2 (R03857, EC 1.3.8.7). Catalysed by acyl-CoA dehydrogenase: IBR3.
(10) 2-trans-Dodecenoyl-CoA <=> (S)-3-Hydroxydodecanoyl-CoA. (S)-3-Hydroxydodecanoyl-CoA <=> 2-trans-Dodecenoyl-CoA + H2O (R04170, EC 4.2.1.17). Catalysed by enoyl-CoA hydratase: ECHIA; enoyl-CoA hydratase/3-hydroxyacyl-CoA dehydrogenase: 114175727, 114175728, AIM1.
(11) (S)-3-Hydroxydodecanoyl-CoA <=> 3-Oxododecanoyl-CoA. (S)-3-Hydroxydodecanoyl-CoA + NAD+ <=> 3-Oxododecanoyl-CoA + NADH + H+ (R04741, EC 1.1.1.211, 1.1.1.35). Catalysed by enoyl-CoA hydratase/3-hydroxyacyl-CoA dehydrogenase: 114175727, 114175728, AIM1.
(12) 3-Oxododecanoyl-CoA <=> Decanoyl-CoA + Acetyl-CoA. Decanoyl-CoA + Acetyl-CoA <=> CoA + 3-Oxododecanoyl-CoA (R04742, EC 2.3.1.16). Catalysed by acetyl-CoA acyltransferase 1: 114166224, PKT4.
(13) Decanoyl-CoA => trans-Dec-2-enoyl-CoA. Decanoyl-CoA + FAD <=> trans-Dec-2-enoyl-CoA + FADH2 (R04754, EC 1.3.8.7). Catalysed by acyl-CoA dehydrogenase: IBR3.
(14) trans-Dec-2-enoyl-CoA <=> (S)-Hydroxydecanoyl-CoA. (S)-Hydroxydecanoyl-CoA <=> trans-Dec-2-enoyl-CoA + H2O (R04744, EC 4.2.1.17). Catalysed by enoyl-CoA hydratase: ECHIA; enoyl-CoA hydratase/3-hydroxyacyl-CoA dehydrogenase: 114175727, 114175728, AIM1.
(15) (S)-Hydroxydecanoyl-CoA <=> 3-Oxodecanoyl-CoA. (S)-Hydroxydecanoyl-CoA + NAD+ <=> 3-Oxodecanoyl-CoA + NADH + H+ (R04743, EC 1.1.1.211, 1.1.1.35). Catalysed by enoyl-CoA hydratase/3-hydroxyacyl-CoA dehydrogenase: 114175727, 114175728, AIM1.
(16) 3-Oxodecanoyl-CoA <=> Octanoyl-CoA + Acetyl-CoA. Octanoyl-CoA + Acetyl-CoA <=> CoA + 3-Oxodecanoyl-CoA (R03778, EC 2.3.1.16). Catalysed by acetyl-CoA acyltransferase 1: 114166224, PKT4.
(17) Octanoyl-CoA => trans-Oct-2-enoyl-CoA. Octanoyl-CoA + FAD <=> trans-Oct-2-enoyl-CoA + FADH2 (R03777, EC 1.3.8.7). Catalysed by acyl-CoA dehydrogenase: IBR3.
(18) trans-Oct-2-enoyl-CoA <=> (S)-3-Hydroxyoctanoyl-CoA. (S)-3-Hydroxyoctanoyl-CoA <=> trans-Oct-2-enoyl-CoA + H2O (R04746, EC 4.2.1.17). Catalysed by enoyl-CoA hydratase: ECHIA; enoyl-CoA hydratase/3-hydroxyacyl-CoA dehydrogenase: 114175727, 114175728, AIM1.
(19) (S)-3-Hydroxyoctanoyl-CoA <=> 3-Oxooctanoyl-CoA. (S)-3-Hydroxyoctanoyl-CoA + NAD+ <=> 3-Oxooctanoyl-CoA + NADH + H+ (R04745, EC 1.1.1.211, 1.1.1.35). Catalysed by enoyl-CoA hydratase/3-hydroxyacyl-CoA dehydrogenase: 114175727, 114175728, AIM1.
(20) 3-Oxooctanoyl-CoA <=> Hexanoyl-CoA + Acetyl-CoA. Hexanoyl-CoA + Acetyl-CoA <=> CoA + 3-Oxooctanoyl-CoA (R04747, EC 2.3.1.16). Catalysed by acetyl-CoA acyltransferase 1: 114166224, PKT4.
(21) Hexanoyl-CoA => trans-Hex-2-enoyl-CoA. Hexanoyl-CoA + FAD <=> trans-Hex-2-enoyl-CoA + FADH2 (R04751, EC 1.3.8.7). Catalysed by acyl-CoA dehydrogenase: IBR3.
(22) trans-Hex-2-enoyl-CoA <=> (S)-Hydroxyhexanoyl-CoA. (S)-Hydroxyhexanoyl-CoA <=> trans-Hex-2-enoyl-CoA + H2O (R04749, EC 4.2.1.17). Catalysed by enoyl-CoA hydratase: ECHIA; enoyl-CoA hydratase/3-hydroxyacyl-CoA dehydrogenase: 114175727, 114175728, AIM1.
(23) (S)-Hydroxyhexanoyl-CoA <=> 3-Oxohexanoyl-CoA. (S)-Hydroxyhexanoyl-CoA + NAD+ <=> 3-Oxohexanoyl-CoA + NADH + H+ (R04748, EC 1.1.1.211, 1.1.1.35). Catalysed by enoyl-CoA hydratase/3-hydroxyacyl-CoA dehydrogenase: 114175727, 114175728, AIM1.
(24) 3-Oxohexanoyl-CoA <=> Butanoyl-CoA + Acetyl-CoA. Acetyl-CoA + Butanoyl-CoA <=> CoA + 3-Oxohexanoyl-CoA (R01177, EC 2.3.1.16, 2.3.1.9). Catalysed by acetyl-CoA C-acetyltransferase: 114175812, ACAT2 (114194242); acetyl-CoA acyltransferase 1: 114166224, PKT4.
(25) Butanoyl-CoA => Crotonoyl-CoA. Butanoyl-CoA + FAD <=> FADH2 + Crotonoyl-CoA (R01175, EC 1.3.8.7). Catalysed by acyl-CoA dehydrogenase: IBR3.
(26) Crotonoyl-CoA <=> (S)-3-Hydroxybutanoyl-CoA. (S)-3-Hydroxybutanoyl-CoA <=> Crotonoyl-CoA + H2O (R03026, EC 4.2.1.17). Catalysed by enoyl-CoA hydratase: ECHIA; enoyl-CoA hydratase/3-hydroxyacyl-CoA dehydrogenase: 114175727, 114175728, AIM1.
(27) (S)-3-Hydroxybutanoyl-CoA <=> Acetoacetyl-CoA. (S)-3-Hydroxybutanoyl-CoA + NAD+ <=> Acetoacetyl-CoA + NADH + H+ (R01975, EC 1.1.1.35). Catalysed by enoyl-CoA hydratase/3-hydroxyacyl-CoA dehydrogenase: 114175727, 114175728, AIM1.
(28) Acetoacetyl-CoA <=> Acetyl-CoA. 2 Acetyl-CoA <=> CoA + Acetoacetyl-CoA (R00238, EC 2.3.1.16, 2.3.1.9). Catalysed by acetyl-CoA C-acetyltransferase: 114175812, ACAT2; acetyl-CoA acyltransferase 1: 114166224, PKT4.

[Further reactions]
  Hexadecanoic acid <=> Palmitoyl-CoA. ATP + Hexadecanoic acid + CoA <=> AMP + Palmitoyl-CoA + Diphosphate (R01280, EC 6.2.1.3). Catalysed by long-chain-fatty-acid---CoA ligase: 114167599, 114168391, 114173082, 114175898, 114177661, 114187672, 114188740, LACS1 (114189859), 114191564, 114192295, 114193526, 114196114.
  cis,cis-3,6-Dodecadienoyl-CoA <=> trans,cis-Lauro-2,6-dienoyl-CoA (R04756, EC 5.3.3.8). Catalysed by Delta3-Delta2-enoyl-CoA isomerase: 114183575, 114187268, 114192110.
  Primary alcohol <=> Aldehyde. Primary alcohol + NAD+ <=> Aldehyde + NADH + H+ (R00623, EC 1.1.1.1). Catalysed by alcohol dehydrogenase: 114166261, 114182267, 114183245; S-(hydroxymethyl)glutathione dehydrogenase / alcohol dehydrogenase: 114162918, 114169679, 114187545, 114187869, 114190551, 114195669; alcohol dehydrogenase class-P: ADH1 (114164576), 114164787, 114193351, 114194697.
  Aldehyde <=> Fatty acid. Aldehyde + NAD+ + H2O <=> Fatty acid + NADH + H+ (R00631, EC 1.2.1.3). Catalysed by aldehyde dehydrogenase (NAD+): 114162343, 114168619, 114173144, ALDH3F1 (114177158), 114178474, 114179110, 114179122, 114181107, 114184247, ALDH3H1 (114194483); aldehyde dehydrogenase family 7 member A1: ALDH7B4 (114163305).
  Fatty acid => omega-Hydroxy fatty acid. Fatty acid + Oxygen + [Reduced NADPH---hemoprotein reductase] <=> omega-Hydroxy fatty acid + [Oxidized NADPH---hemoprotein reductase] + H2O (R01348, EC 1.14.14.80). Catalysed by long-chain fatty acid omega-monooxygenase: 114186806, CYP86A1 (114193475); long-chain fatty acid omega-monooxygenase: CYP704B1 (114167669).

[Other genes on the map]
  114167041: acyl-coenzyme
  114169770: acyl-coenzyme
  114173920: peroxisomal acyl-coenzyme
  114177891: peroxisomal acyl-coenzyme
  ACX2 (114179259): acyl-coenzyme

[Modules complete in this genome]
  beta-Oxidation, acyl-CoA synthesis (M00086)
  beta-Oxidation (M00087)
